Organism: Carpinus fangiana
Source: MapMan bin assignment (PLAZA 5.0)

Genes assigned to this bin (4):
Cfa010089, Cfa011216, Cfa011217, Cfa012826

MapMan bin: Solute transport > carrier-mediated transport > APC superfamily > AAAP family > gamma-aminobutyric acid transporter (GAT)
Identifier: 24.2.3.4.6
Parent bin: Solute transport > carrier-mediated transport > APC superfamily > AAAP family
